MapMan bin: RNA processing > pre-mRNA splicing > spliceosome-associated non-snRNP MOS4-associated complex (MAC) > recruitment to spliceosome
Species: Chlamydomonas reinhardtii
Database: MapMan bin assignment (PLAZA 5.0)
Identifier: 16.2.5.3
Parent bin: RNA processing > pre-mRNA splicing > spliceosome-associated non-snRNP MOS4-associated complex (MAC)
Child terms with annotated genes: RNA processing > pre-mRNA splicing > spliceosome-associated non-snRNP MOS4-associated complex (MAC) > recruitment to spliceosome > arginine methyltransferase (PRMT5/CAU1) (1)

RNA processing > pre-mRNA splicing > spliceosome-associated non-snRNP MOS4-associated complex (MAC) > recruitment to spliceosome > arginine methyltransferase (PRMT5/CAU1) (1):
CHLRE_03g176550v5
